Glycosylphosphatidylinositol (GPI)-anchor biosynthesis - Leishmania infantum
KEGG pathway lif00563
Organism: Leishmania infantum (Eukaryotes > Protists > Euglenozoa > Kinetoplasts)
Projected from a reference pathway through KEGG orthologs, so not all of it need apply to this organism.
Class: Metabolism > Glycan biosynthesis and metabolism

Cell surface proteins can be attached to the cell membrane via the glycolipid structure called glycosylphosphatidylinositol (GPI) anchor. Hundreds of GPI-anchored proteins have been identified in many eukaryotes ranging from protozoa and fungi to mammals. All protein-linked GPI anchors share a common core structure, characterized by the substructure Man (a1-4) GlcN (a1-6) myo-inositol-1P-lipid. Biosynthesis of GPI anchors proceeds in three stages: (i) preassembly of a GPI precursor in the ER membrane, (ii) attachment of the GPI to the C-terminus of a newly synthesized protein in the lumen of the ER, and (iii) lipid remodeling and/or carbohydrate side-chain modifications in the ER and the Golgi. Defects of GPI anchor biosynthesis gene result in a genetic disorder, paroxysmal nocturnal hemoglobinuria.

Reactions
* 1-Phosphatidyl-D-myo-inositol => (GlcNAc)1 (Ino-P)1. UDP-N-acetyl-D-glucosamine + 1-Phosphatidyl-D-myo-inositol <=> UDP + G00143 (R05916, EC 2.4.1.198). Catalysed by phosphatidylinositol N-acetylglucosaminyltransferase subunit A: LINJ_33_1770; phosphatidylinositol N-acetylglucosaminyltransferase subunit C: LINJ_36_1790; phosphatidylinositol N-acetylglucosaminyltransferase subunit P: LINJ_36_4980; dolichol phosphate-mannose biosynthesis regulatory protein: LINJ_15_0860.
* (GlcNAc)1 (Ino-P)1 => (GlcN)1 (Ino-P)1. G00143 + H2O <=> G00144 + Acetate (R05917, EC 3.5.1.89). Catalysed by N-acetylglucosaminylphosphatidylinositol deacetylase: GPI12 (LINJ_09_0060).
* (GlcN)1 (Ino(acyl)-P)1 => (GlcN)1 (Ino(acyl)-P)1 (Man)1. Dolichyl phosphate D-mannose + G00145 <=> Dolichyl phosphate + G00146 (R05919, EC 2.4.1.-). Catalysed by GPI mannosyltransferase 1 subunit M: GPI14 (LINJ_30_2030).
* (GlcN)1 (Ino(acyl)-P)1 (Man)3 (EtN)1 (P)1 => (GlcN)1 (Ino(acyl)-P)1 (Man)3 (EtN)2 (P)2. Phosphatidylethanolamine + G00149 <=> 1,2-Diacyl-sn-glycerol + G13044 (R08107, EC 2.7.-.-). Catalysed by GPI ethanolamine phosphate transferase 3 subunit O: LINJ_24_0330.
* (GlcN)1 (Ino(acyl)-P)1 (Man)4 (EtN)1 (P)1 + Phosphatidylethanolamine => (GlcN)1 (Ino(acyl)-P)1 (Man)4 (EtN)2 (P)2. Phosphatidylethanolamine + G00140 <=> 1,2-Diacyl-sn-glycerol + G00141 (R05923, EC 2.7.-.-). Catalysed by GPI ethanolamine phosphate transferase 3 subunit O: LINJ_24_0330.

Other genes on the map
* GPI8 (LINJ_18_0360): putative GPI-anchor transamidase subunit 8 (GPI8) [K05290]
